N-acetylmuramate degradation in Arcicella rosea

Class: Amino-sugar metabolism. Proteins placed by automatic annotation (unreviewed entries).

Member: N-acetylmuramic acid 6-phosphate etherase (EC 4.2.1.126). Genes: murQ (HNP25_003780, A0A841EUQ1)
  N-acetyl-D-muramate 6-phosphate + H2O = N-acetyl-D-glucosamine 6-phosphate + (R)-lactate [RHEA:26410]
